Protoporphyrin-IX biosynthesis in Nesterenkonia alkaliphila

Class: Porphyrin-containing compound metabolism. Proteins placed by automatic annotation (unreviewed entries).

Sub-pathway: 5-aminolevulinate from L-glutamyl-tRNA(Glu)
Step 1 of 2: glutamyl-tRNA reductase (EC 1.2.1.70). Genes: hemA (GNZ21_04720, A0A7K1UHU9)
  (S)-4-amino-5-oxopentanoate + tRNA(Glu) + NADP(+) = L-glutamyl-tRNA(Glu) + NADPH + H(+) [RHEA:12344]
Step 2 of 2: glutamate-1-semialdehyde 2,1-aminomutase (EC 5.4.3.8). Genes: hemL (GNZ21_04785, A0A7K1UH06)
  (S)-4-amino-5-oxopentanoate = 5-aminolevulinate [RHEA:14265]

Sub-pathway: coproporphyrinogen-III from 5-aminolevulinate
Step 1 of 4: porphobilinogen synthase (EC 4.2.1.24). Genes: hemB (GNZ21_04780, A0A7K1UGU1)
  2 5-aminolevulinate = porphobilinogen + 2 H2O + H(+) [RHEA:24064]
Step 3 of 4: uroporphyrinogen-III synthase (EC 4.2.1.75). Genes: GNZ21_04765 (A0A7K1UGT3)
  hydroxymethylbilane = uroporphyrinogen III + H2O [RHEA:18965]
Step 4 of 4: uroporphyrinogen decarboxylase (EC 4.1.1.37). Genes: hemE (GNZ21_04725, A0A7K1UGY0)
  uroporphyrinogen III + 4 H(+) = coproporphyrinogen III + 4 CO2 [RHEA:19865]
